Organism: Desulfosporosinus orientis DSM 765. Proteins placed by automatic annotation (unreviewed entries).

Sub-pathway: CoA from (R)-pantothenate
Step 1 of 5: pantothenate kinase (EC 2.7.1.33). Genes: coaX (Desor_0093, G7W4X8)
  (R)-pantothenate + ATP = (R)-4'-phosphopantothenate + ADP + H(+) [RHEA:16373]
Step 3 of 5: phosphopantothenoylcysteine decarboxylase (EC 4.1.1.36); phosphopantothenate--cysteine ligase (CTP) (EC 6.3.2.5). Genes: coaBC (Desor_4746, G7WG56)
  N-[(R)-4-phosphopantothenoyl]-L-cysteine + H(+) = (R)-4'-phosphopantetheine + CO2 [RHEA:16793]
  (R)-4'-phosphopantothenate + L-cysteine + CTP = N-[(R)-4-phosphopantothenoyl]-L-cysteine + CMP + diphosphate + H(+) [RHEA:19397]
Step 4 of 5: pantetheine-phosphate adenylyltransferase (EC 2.7.7.3). Genes: coaD (Desor_3624, G7WIM8)
  (R)-4'-phosphopantetheine + ATP + H(+) = 3'-dephospho-CoA + diphosphate [RHEA:19801]
Step 5 of 5: dephospho-CoA kinase (EC 2.7.1.24). Genes: coaE (Desor_3587, G7WIJ4)
  3'-dephospho-CoA + ATP = ADP + CoA + H(+) [RHEA:18245]

Pathway: coenzyme A biosynthesis (cofactor biosynthesis) in Desulfosporosinus orientis DSM 765.
